Organism: Flavisolibacter ginsengisoli DSM 18119. Proteins placed by automatic annotation (unreviewed entries).

Other members. Genes: efp (SAMN02745131_03721, A0A1M5F484)

Pathway: polypeptide chain elongation (protein biosynthesis) in Flavisolibacter ginsengisoli DSM 18119.
